Thiamine diphosphate biosynthesis in Microlunatus phosphovorus NM-1

Class: Cofactor biosynthesis. Proteins placed by automatic annotation (unreviewed entries).

Sub-pathway: 4-amino-2-methyl-5-diphosphomethylpyrimidine from 5-amino-1-(5-phospho-D-ribosyl)imidazole
Step 2 of 3: hydroxymethylpyrimidine kinase (EC 2.7.1.49); phosphooxymethylpyrimidine kinase (EC 2.7.4.7). Genes: thiD (MLP_21050, F5XDU6)
  4-amino-5-hydroxymethyl-2-methylpyrimidine + ATP = 4-amino-2-methyl-5-(phosphooxymethyl)pyrimidine + ADP + H(+) [RHEA:23096]
  4-amino-2-methyl-5-(phosphooxymethyl)pyrimidine + ATP = 4-amino-2-methyl-5-(diphosphooxymethyl)pyrimidine + ADP [RHEA:19893]

Sub-pathway: thiamine phosphate from 4-amino-2-methyl-5-diphosphomethylpyrimidine and 4-methyl-5-(2-phosphoethyl)-thiazole
Step 1 of 1: thiamine phosphate synthase (EC 2.5.1.3). Genes: thiE (MLP_41520, F5XRV3)
  2-(2-carboxy-4-methylthiazol-5-yl)ethyl phosphate + 4-amino-2-methyl-5-(diphosphooxymethyl)pyrimidine + 2 H(+) = thiamine phosphate + CO2 + diphosphate [RHEA:47848]
  2-[(2R,5Z)-2-carboxy-4-methylthiazol-5(2H)-ylidene]ethyl phosphate + 4-amino-2-methyl-5-(diphosphooxymethyl)pyrimidine + 2 H(+) = thiamine phosphate + CO2 + diphosphate [RHEA:47844]
  4-methyl-5-(2-phosphooxyethyl)-thiazole + 4-amino-2-methyl-5-(diphosphooxymethyl)pyrimidine + H(+) = thiamine phosphate + diphosphate [RHEA:22328]

Sub-pathway: thiamine diphosphate from thiamine phosphate
Step 1 of 1: thiamine-phosphate kinase (EC 2.7.4.16). Genes: thiL (MLP_21040, F5XDU5)
  thiamine phosphate + ATP = thiamine diphosphate + ADP [RHEA:15913]

Not placed at a step:
Member: glycine oxidase (EC 1.4.3.19). Genes: goxB (MLP_41530, F5XRV4)
  glycine + O2 + H2O = glyoxylate + H2O2 + NH4(+) [RHEA:11532]
Member: thiazole synthase (EC 2.8.1.10). Genes: thiG (MLP_41550, F5XRV6)
  [ThiS sulfur-carrier protein]-C-terminal-Gly-aminoethanethioate + 2-iminoacetate + 1-deoxy-D-xylulose 5-phosphate = [ThiS sulfur-carrier protein]-C-terminal Gly-Gly + 2-[(2R,5Z)-2-carboxy-4-methylthiazol-5(2H)-ylidene]ethyl phosphate + 2 H2O + H(+) [RHEA:26297]
Member: aminopyrimidine aminohydrolase (EC 3.5.99.2). Genes: MLP_51630 (F5XHG9), MLP_01210 (F5XHJ0)
  4-amino-5-aminomethyl-2-methylpyrimidine + H2O = 4-amino-5-hydroxymethyl-2-methylpyrimidine + NH4(+) [RHEA:31799]
  thiamine + H2O = 5-(2-hydroxyethyl)-4-methylthiazole + 4-amino-5-hydroxymethyl-2-methylpyrimidine + H(+) [RHEA:17509]
